Organism: Bradyrhizobium daqingense. Proteins placed by automatic annotation (unreviewed entries).

Member: phenylacetate--CoA ligase (EC 6.2.1.30). Genes: IQ17_00409 (A0A562LUE8)
  2-phenylacetate + ATP + CoA = phenylacetyl-CoA + AMP + diphosphate [RHEA:20956]

Pathway: phenylacetate degradation (aromatic compound metabolism) in Bradyrhizobium daqingense.
